IMP biosynthesis via de novo pathway in Alkaliphilus peptidifermentans DSM 18978

Class: Purine metabolism. Proteins placed by automatic annotation (unreviewed entries).

Sub-pathway: IMP from 5-formamido-1-(5-phospho-D-ribosyl)imidazole-4-carboxamide
Step 1 of 1: IMP cyclohydrolase (EC 3.5.4.10); phosphoribosylaminoimidazolecarboxamide formyltransferase (EC 2.1.2.3). Genes: purH (SAMN03080606_02275, A0A1G5I8C0)
  IMP + H2O = 5-formamido-1-(5-phospho-D-ribosyl)imidazole-4-carboxamide [RHEA:18445]
  (6R)-10-formyltetrahydrofolate + 5-amino-1-(5-phospho-beta-D-ribosyl)imidazole-4-carboxamide = 5-formamido-1-(5-phospho-D-ribosyl)imidazole-4-carboxamide + (6S)-5,6,7,8-tetrahydrofolate [RHEA:22192]

Sub-pathway: N(1)-(5-phospho-D-ribosyl)glycinamide from 5-phospho-alpha-D-ribose 1-diphosphate
Step 1 of 2: amidophosphoribosyltransferase (EC 2.4.2.14). Genes: purF (SAMN03080606_02278, A0A1G5I8S4)
  5-phospho-beta-D-ribosylamine + L-glutamate + diphosphate = 5-phospho-alpha-D-ribose 1-diphosphate + L-glutamine + H2O [RHEA:14905]
Step 2 of 2: phosphoribosylamine--glycine ligase (EC 6.3.4.13). Genes: purD (SAMN03080606_02274, A0A1G5I8J9)
  5-phospho-beta-D-ribosylamine + glycine + ATP = N(1)-(5-phospho-beta-D-ribosyl)glycinamide + ADP + phosphate + H(+) [RHEA:17453]

Sub-pathway: N(2)-formyl-N(1)-(5-phospho-D-ribosyl)glycinamide from N(1)-(5-phospho-D-ribosyl)glycinamide (10-formyl THF route)
Step 1 of 1: phosphoribosylglycinamide formyltransferase 1 (EC 2.1.2.2). Genes: purN (SAMN03080606_02276, A0A1G5I9I3)
  N(1)-(5-phospho-beta-D-ribosyl)glycinamide + (6R)-10-formyltetrahydrofolate = N(2)-formyl-N(1)-(5-phospho-beta-D-ribosyl)glycinamide + (6S)-5,6,7,8-tetrahydrofolate + H(+) [RHEA:15053]

Sub-pathway: 5-amino-1-(5-phospho-D-ribosyl)imidazole from N(2)-formyl-N(1)-(5-phospho-D-ribosyl)glycinamide
Step 1 of 2: phosphoribosylformylglycinamidine synthase (EC 6.3.5.3). Genes: purS (SAMN03080606_02281, A0A1G5I8N0), purL (SAMN03080606_02279, A0A1G5I951)
  N(2)-formyl-N(1)-(5-phospho-beta-D-ribosyl)glycinamide + L-glutamine + ATP + H2O = 2-formamido-N(1)-(5-O-phospho-beta-D-ribosyl)acetamidine + L-glutamate + ADP + phosphate + H(+) [RHEA:17129]
Step 1 of 2: phosphoribosylformylglycinamidine synthase (EC 6.3.5.3); glutaminase (EC 3.5.1.2). Genes: purQ (SAMN03080606_02280, A0A1G5I8W3)
  N(2)-formyl-N(1)-(5-phospho-beta-D-ribosyl)glycinamide + L-glutamine + ATP + H2O = 2-formamido-N(1)-(5-O-phospho-beta-D-ribosyl)acetamidine + L-glutamate + ADP + phosphate + H(+) [RHEA:17129]
  L-glutamine + H2O = L-glutamate + NH4(+) [RHEA:15889]
Step 2 of 2: phosphoribosylformylglycinamidine cyclo-ligase (EC 6.3.3.1). Genes: purM (SAMN03080606_02277, A0A1G5I8T8)
  2-formamido-N(1)-(5-O-phospho-beta-D-ribosyl)acetamidine + ATP = 5-amino-1-(5-phospho-beta-D-ribosyl)imidazole + ADP + phosphate + H(+) [RHEA:23032]

Sub-pathway: 5-amino-1-(5-phospho-D-ribosyl)imidazole-4-carboxylate from 5-amino-1-(5-phospho-D-ribosyl)imidazole (N5-CAIR route)
Step 1 of 2: 5-(carboxyamino)imidazole ribonucleotide synthase (EC 6.3.4.18). Genes: purK (SAMN03080606_02284, A0A1G5I993)
  5-amino-1-(5-phospho-beta-D-ribosyl)imidazole + hydrogencarbonate + ATP = 5-carboxyamino-1-(5-phospho-D-ribosyl)imidazole + ADP + phosphate + 2 H(+) [RHEA:19317]
Step 2 of 2: 5-(carboxyamino)imidazole ribonucleotide mutase (EC 5.4.99.18). Genes: purE (SAMN03080606_02283, A0A1G5IA69)
  5-carboxyamino-1-(5-phospho-D-ribosyl)imidazole + H(+) = 5-amino-1-(5-phospho-D-ribosyl)imidazole-4-carboxylate [RHEA:13193]

Sub-pathway: 5-amino-1-(5-phospho-D-ribosyl)imidazole-4-carboxamide from 5-amino-1-(5-phospho-D-ribosyl)imidazole-4-carboxylate
Step 1 of 2: phosphoribosylaminoimidazolesuccinocarboxamide synthase (EC 6.3.2.6). Genes: purC (SAMN03080606_02282, A0A1G5IB51), purC (SAMN03080606_02382, A0A1G5IHH9)
  5-amino-1-(5-phospho-D-ribosyl)imidazole-4-carboxylate + L-aspartate + ATP = (2S)-2-[5-amino-1-(5-phospho-beta-D-ribosyl)imidazole-4-carboxamido]succinate + ADP + phosphate + 2 H(+) [RHEA:22628]
Step 2 of 2: adenylosuccinate lyase (EC 4.3.2.2). Genes: SAMN03080606_00838 (A0A1G5D9R3)
  (2S)-2-[5-amino-1-(5-phospho-beta-D-ribosyl)imidazole-4-carboxamido]succinate = 5-amino-1-(5-phospho-beta-D-ribosyl)imidazole-4-carboxamide + fumarate [RHEA:23920]
  N(6)-(1,2-dicarboxyethyl)-AMP = fumarate + AMP [RHEA:16853]
